Citric Acid Cycle in Rufibacter radiotolerans
Subsystem of KBase model GCF_001078055.1, a genome-scale metabolic model of Rufibacter radiotolerans. It holds 3 reactions and 3 genes.
The model file names no subsystems; reactions are grouped by the subsystem or pathway that their identifiers have in BiGG, VMH, KEGG or MetaCyc, so a group may be only a fragment of its pathway.

1. fumarate reductase, EC 1.3.99.1
   Fumarate + 2-Demethylmenaquinol 8 ⇌ Succinate + 2-Demethylmenaquinone 8  (cytosol)
   Genes: TH63_RS10460 or (TH63_RS10460 and TH63_RS10465)

2. fumarate reductase, EC 1.3.99.1
   Fumarate + Menaquinol 8 ⇌ Succinate + Menaquinone 8  (cytosol)
   Genes: TH63_RS10460 or (TH63_RS10460 and TH63_RS10465)

3. Malate dehydrogenase (menaquinone 8 as acceptor), EC 1.1.99.16
   L-Malate + Menaquinone 8 → Oxaloacetate + Menaquinol 8  (cytosol)
   Genes: TH63_RS08365

Genes: TH63_RS10460, TH63_RS10465, TH63_RS08365